# Solute transport > carrier-mediated transport > IT superfamily > putative silicon efflux transporter (LSI2)

Organism: Vaccinium macrocarpon
Source: MapMan bin assignment (PLAZA 5.0)

Genes assigned to this bin (4):
- vmacro06648
- vmacro11378
- vmacro11379
- vmacro11382

Identifier: 24.2.7.2
Parent bin: Solute transport > carrier-mediated transport > IT superfamily
